23S rRNA modification in Natrialba magadii ATCC 43099

Genome GCF_000025625.1 (Euryarchaeota); 1 of 12 orthologous groups present.

- RlmE, 23S rRNA U2552 (ribose-2'-O)-methylase RlmE/FtsJ (COG0293; EC 2.1.1.166): NMAG_RS09780 (WP_004267408.1, 273 aa)
  uridine(2552) in 23S rRNA + S-adenosyl-L-methionine = 2'-O-methyluridine(2552) in 23S rRNA + S-adenosyl-L-homocysteine + H(+)
Not found in this genome: RlmF (COG3129), RlmH (COG1576), RlmJ (COG2961), RlmK (COG1092), RlmL (COG0116), RlmM (COG2933), RlmN (COG0820), RlhA (COG0826), RluA (COG0564), MrnC (COG1939), YhaM (COG3481)
